767916.3 (emmamglass/ProbioticsAndWomensHealth): Glycine, serine and threonine metabolism
Organism: Mycobacterium paraense
35 reactions and 57 genes.
The model file names no subsystems; reactions are grouped by the subsystem or pathway that their identifiers have in BiGG, VMH, KEGG or MetaCyc, so a group may be only a fragment of its pathway.
The model names genes by KEGG entries, such as mmal:CKJ54_18585. These are probably homologs, not this organism's own genes.

- Aminoacetone + H2O + O2 → 2-Oxopropanal + NH3 + H2O2 in the cytosol. Aminoacetone:Oxygen Oxidoreductase(Deaminating) (EC 1.4.3.21, 1.4.3.4), encoded by mmal:CKJ54_18585 or oar:OA238_c17570 or mia:OCU_11590.
- L-Aspartate + ATP ⇌ 4-Phospho-L-aspartate + ADP in the cytosol. Aspartate Kinase (EC 2.7.2.4), encoded by mmal:CKJ54_01665.
- NADPH + H+ + 4-Phospho-L-aspartate ⇌ NADP + Phosphate + L-Aspartate4-semialdehyde in the cytosol. Aspartate-Semialdehyde Dehydrogenase (EC 1.2.1.11), encoded by kci:CKCE_0405 or myo:OEM_03590.
- L-Aspartate4-semialdehyde + L-Glutamate ⇌ L-2,4-Diaminobutyrate + 2-Oxoglutarate in the cytosol. L-2,4-diaminobutyrate:2-oxoglutarate 4-aminotransferase (EC 2.6.1.-, 2.6.1.76), encoded by scu:SCE1572_25070.
- Ectoine + O2 + 2-Oxoglutarate → 5-Hydroxyectoine + CO2 + Succinate in the cytosol. rxn07840 (EC 1.14.11.-, 1.14.11.55), encoded by srj:SRO_0437.
- 2-Oxoglutarate + phosphoserine ⇌ L-Glutamate + 3-Phosphonooxypyruvate in the cytosol. 3Php Transaminase (EC 2.6.1.52), encoded by mfj:MFLOJ_44570.
- NAD + 3-Phosphoglycerate ⇌ 3-Phosphonooxypyruvate + NADH + H+ in the cytosol. Phosphoglycerate Dehydrogenase (EC 1.1.1.95), encoded by mav:MAV_3847 or mav:MAV_4438 or mamo:A6B35_12440.
- NAD + L-Homoserine ⇌ NADH + H+ + L-Aspartate4-semialdehyde in the cytosol. Homoserine Dehydrogenase (EC 1.1.1.3), encoded by mkn:MKAN_06415.
- NADP + L-Homoserine ⇌ NADPH + H+ + L-Aspartate4-semialdehyde in the cytosol. Homoserine Dehydrogenase (EC 1.1.1.3), encoded by mkn:MKAN_06415.
- Choline + 2 Reducedferredoxin + O2 + 2 H+ ⇌ Betaine aldehyde + 2 Oxidizedferredoxin + 2 H2O in the cytosol. choline,reduced-ferredoxin:oxygen oxidoreductase (EC 1.14.15.7), encoded by myv:G155_10285 or mmae:MMARE11_02140 or mia:OCU_51110 or mfj:MFLOJ_33890 or mvq:MYVA_5444 or mjd:JDM601_4212.
- H2O + NAD + Betaine aldehyde ⇌ BET + NADH + 2 H+ in the cytosol. Betaine-Aldehyde Dehydrogenase (EC 1.2.1.8), encoded by azc:AZC_1184 or mshg:MSG_00554 or bbar:RHAL1_02307 or anc:GBB76_09075 or hdi:HDIA_4710 or star:G3545_24405.
- H2O + NADP + Betaine aldehyde ⇌ NADPH + 2 H+ + BET in the cytosol. P-Cumic Alcohol:Nadp+ Oxidoreductase (EC 1.2.1.8), encoded by azc:AZC_1184 or mshg:MSG_00554 or bbar:RHAL1_02307 or anc:GBB76_09075 or hdi:HDIA_4710 or star:G3545_24405.
- Creatine + H2O → Urea + Sarcosine in the cytosol. Creatine amidinohydrolase (EC 3.5.3.3), encoded by pgv:SL003B_2641 or ppru:FDP22_19585 or yan:AYJ57_07135 or sagu:CDO87_10985.
- Sarcosine + H2O + O2 → H2O2 + Glycine + Formaldehyde in the cytosol. SARCOX-RXN (EC 1.5.3.1), encoded by mmal:CKJ54_00675.
- H2O + O2 + Glycine → NH3 + H2O2 + Glyoxalate in the cytosol. L-Amino Acid Oxidase (EC 1.4.3.19, 1.4.3.2, 1.4.3.3), encoded by myo:OEM_24760.
- L-Allothreonine ⇌ Glycine + Acetaldehyde in the cytosol. Rxn0-5234.M.Chlamyexp.L-Allo-Threonine (EC 4.1.2.48, 4.1.2.49, 4.1.2.5), encoded by sbh:SBI_00191.
- L-Threonine ⇌ Glycine + Acetaldehyde in the cytosol. Threonine Aldolase (EC 4.1.2.5), encoded by sbh:SBI_00191.
- Glycine + H+ + Lipoylprotein ⇌ CO2 + S-Aminomethyldihydrolipoylprotein in the cytosol. Glycine-Cleavage Complex (Lipoylprotein), Mitochondrial (EC 1.4.4.2), encoded by mit:OCO_27160.
- S-Aminomethyldihydrolipoylprotein + Tetrahydrofolate ⇌ NH3 + 5-10-Methylenetetrahydrofolate + Dihydrolipolprotein in the cytosol. S-Aminomethyldihydrolipoylprotein:(6S)-Tetrahydrofolate Aminomethyltransferase (Ammonia-Forming) (EC 2.1.2.10), encoded by mshg:MSG_03104 or mmas:MYMAC_006077.
- L-Serine + Tetrahydrofolate ⇌ H2O + Glycine + 5-10-Methylenetetrahydrofolate in the cytosol. 5,10-Methylenetetrahydrofolate:glycine hydroxymethyltransferase (EC 2.1.2.1), encoded by mfj:MFLOJ_47340.
- Dihydrolipolprotein + NAD ⇌ Lipoylprotein + NADH + H+ in the cytosol. dihydrolipoylprotein:NAD+ oxidoreductase (EC 1.8.1.4), encoded by nsr:NS506_03143 or nor:FA702_02060 or des:DSOUD_2790 or aft:BBF96_05545 or mfj:MFLOJ_27910 or gvi:glr3029.
- H2O + Ectoine ⇌ (2S)-2-acetamido-4-aminobutanoate in the cytosol. R09800 (EC 3.5.4.44), encoded by hco:LOKO_00473 or pbo:PACID_31230 or mjr:EB229_24905.
- D-Serine → NH3 + Pyruvate in the cytosol. D-Serine Ammonia-Lyase (EC 4.3.1.18), encoded by pfo:Pfl01_3086.
- NADP + Glycerate ⇌ Hydroxypyruvate + NADPH + H+ in the cytosol. D-Glycerate Dehydrogenase (EC 1.1.1.79, 1.1.1.81), encoded by ahg:AHOG_20550.
- NAD + Glycerate ⇌ NADH + H+ + Hydroxypyruvate in the cytosol. D-Glycerate Dehydrogenase (EC 1.1.1.26, 1.1.1.29, 1.1.1.81), encoded by ahg:AHOG_20550 or mfj:MFLOJ_30330.
- phosphoserine + H2O → Phosphate + L-Serine in the cytosol. L-O-Phosphoserine phosphohydrolase (EC 3.1.3.3), encoded by mpa:MAP_3090c.
- L-Serine + CDP-diacylglycerol ⇌ ps_BS + CMP + H+ in the cytosol. Cdp-Diacylglycerol:L-Serine 3-Phosphatidyltransferase (EC 2.7.8.8), encoded by mti:MRGA423_02745.
- L-Serine → NH3 + Pyruvate in the cytosol. L-Serine Ammonia-Lyase (EC 4.2.1.13, 4.3.1.17, 4.3.1.19), encoded by mtu:Rv1559.
- L-Serine + H+ + H2S ⇌ H2O + L-Cysteine in the cytosol. L-Serine Hydro-Lyase (Adding Hydrogen Sulfide, L-Cysteine-Forming) (EC 4.2.1.22), encoded by mit:OCO_11060.
- L-Serine + Homocysteine ⇌ H2O + (2R)-2-azaniumyl-4-{[(2R)-2-azaniumyl-2-carboxylatoethyl]sulfanyl}butanoate in the cytosol. CYSTATHIONINE-BETA-SYNTHASE-RXN (EC 4.2.1.22), encoded by mit:OCO_11060.
- L-Serine + Indoleglycerol phosphate ⇌ H2O + L-Tryptophan + Glyceraldehyde3-phosphate in the cytosol. Tryptophan Synthase (EC 4.2.1.20), encoded by mav:MAV_3173 or mshg:MSG_02271.
- ATP + L-Homoserine → ADP + H+ + O-Phospho-L-homoserine in the cytosol. ATP:L-homoserine O-phosphotransferase (EC 2.7.1.39), encoded by mshg:MSG_03679.
- O-Phospho-L-homoserine + H2O → Phosphate + L-Threonine in the cytosol. O-Phospho-L-homoserine phospho-lyase (adding water) (EC 4.2.3.1, 4.2.99.2), encoded by mkn:MKAN_06410.
- L-Threonine → NH3 + 2-Oxobutyrate in the cytosol. L-serine dehydratase (EC 4.3.1.19), encoded by mtu:Rv1559.
- NAD + L-Threonine ⇌ L-2-Amino-acetoacetate + NADH + H+ in the cytosol. L-Threonine:NAD+ oxidoreductase (EC 1.1.1.103), encoded by ido:I598_0884.

Genes: mti:MRGA423_02745, mmal:CKJ54_18585, oar:OA238_c17570, mia:OCU_11590, mmal:CKJ54_01665, scu:SCE1572_25070, nsr:NS506_03143, nor:FA702_02060, des:DSOUD_2790, aft:BBF96_05545, mfj:MFLOJ_27910, gvi:glr3029, myv:G155_10285, mmae:MMARE11_02140, mia:OCU_51110, mfj:MFLOJ_33890, mvq:MYVA_5444, mjd:JDM601_4212, mmal:CKJ54_00675, pgv:SL003B_2641, ppru:FDP22_19585, yan:AYJ57_07135, sagu:CDO87_10985, mav:MAV_3847, mav:MAV_4438, mamo:A6B35_12440, mtu:Rv1559, ido:I598_0884, azc:AZC_1184, mshg:MSG_00554, bbar:RHAL1_02307, anc:GBB76_09075, hdi:HDIA_4710, star:G3545_24405, mkn:MKAN_06410, srj:SRO_0437, hco:LOKO_00473, pbo:PACID_31230, mjr:EB229_24905, pfo:Pfl01_3086, myo:OEM_24760, ahg:AHOG_20550, mfj:MFLOJ_30330, sbh:SBI_00191, mit:OCO_11060, kci:CKCE_0405, myo:OEM_03590, mpa:MAP_3090c, mshg:MSG_03104, mmas:MYMAC_006077, mav:MAV_3173, mshg:MSG_02271, mshg:MSG_03679, mkn:MKAN_06415, mit:OCO_27160, mfj:MFLOJ_44570, mfj:MFLOJ_47340